A KEGG organism pathway
Organism: Marichromatium purpuratum (Prokaryotes > Bacteria > other Gammaproteobacteria > Marichromatium)
The steps and any description are KEGG's general ones. This genome's genes are matched to them by orthology.
Only part of this genome's gene assignments is listed here.

Reactions
* UDP-glucose <=> UDP-glucuronate. UDP-glucose + H2O + 2 NAD+ <=> UDP-glucuronate + 2 NADH + 2 H+ (R00286, EC 1.1.1.22). Catalysed by UDPglucose 6-dehydrogenase: MARPU_03625.
* D-Glucose 1-phosphate => UDP-glucose. UTP + D-Glucose 1-phosphate <=> Diphosphate + UDP-glucose (R00289, EC 2.7.7.9). Catalysed by UTP--glucose-1-phosphate uridylyltransferase: MARPU_14815.
* D-Ribulose 5-phosphate <=> D-Xylulose 5-phosphate (R01529, EC 5.1.3.1). Catalysed by ribulose-phosphate 3-epimerase: MARPU_01600.
* D-Ribulose <=> D-Ribulose 5-phosphate. ATP + D-Ribulose <=> ADP + D-Ribulose 5-phosphate (R01526, EC 2.7.1.47). Catalysed by D-ribulokinase: MARPU_12105.

The pathway described above: Pentose and glucuronate interconversions - Marichromatium purpuratum
KEGG pathway mpur00040
Class: Metabolism > Carbohydrate metabolism
